Organism: Solanum tuberosum
Source: MapMan bin assignment (PLAZA 5.0)

Genes assigned to this bin (3):
- LOC102583368 (monodehydroascorbate reductase 5, mitochondrial)
- LOC102586212 (monodehydroascorbate reductase)
- LOC102595145 (monodehydroascorbate reductase 4, peroxisomal)

MapMan bin: Redox homeostasis > ascorbate-based redox regulation > monodehydroascorbate reductase (MDAR)
Identifier: 10.5.2
Parent bin: Redox homeostasis > ascorbate-based redox regulation
